L-valine biosynthesis in Macrococcoides canis

Class: Amino-acid biosynthesis. Proteins placed by automatic annotation (unreviewed entries).

Sub-pathway: L-valine from pyruvate
Step 4 of 4: branched-chain-amino-acid transaminase (EC 2.6.1.42). Genes: ilvE (MCCS_24020, A0A1W7AFM3)
  L-leucine + 2-oxoglutarate = 4-methyl-2-oxopentanoate + L-glutamate [RHEA:18321]
  L-valine + 2-oxoglutarate = 3-methyl-2-oxobutanoate + L-glutamate [RHEA:24813]
  L-isoleucine + 2-oxoglutarate = (S)-3-methyl-2-oxopentanoate + L-glutamate [RHEA:24801]
